Pyridoxal 5'-phosphate salvage in Deinococcus yavapaiensis KR-236

Class: Cofactor metabolism. Proteins placed by automatic annotation (unreviewed entries).

Sub-pathway: pyridoxal 5'-phosphate from pyridoxal
Step 1 of 1: pyridoxal kinase (EC 2.7.1.35). Genes: pdxY (DES52_11488, A0A318S238)
  pyridoxal + ATP = pyridoxal 5'-phosphate + ADP + H(+) [RHEA:10224]

Sub-pathway: pyridoxal 5'-phosphate from pyridoxine 5'-phosphate
Step 1 of 1: pyridoxal 5'-phosphate synthase (EC 1.4.3.5). Genes: pdxH (DES52_1017, A0A318SC84)
  pyridoxine 5'-phosphate + O2 = pyridoxal 5'-phosphate + H2O2 [RHEA:15149]
  pyridoxamine 5'-phosphate + O2 + H2O = pyridoxal 5'-phosphate + H2O2 + NH4(+) [RHEA:15817]
